Organism: Capsicum annuum
Source: MapMan bin assignment (PLAZA 5.0)

Genes assigned to this bin (1):
- CAN.G33.20

MapMan bin: Redox homeostasis > tocopherol biosynthesis > homogentisate phytyltransferase (VTE2/HPT)
Identifier: 10.6.3
Parent bin: Redox homeostasis > tocopherol biosynthesis
